Tetrahydrofolate interconversion in Bartonella ancashensis

Class: One-carbon metabolism. Proteins placed by automatic annotation (unreviewed entries).

Member: glycine hydroxymethyltransferase (EC 2.1.2.1); D-alanine 2-hydroxymethyltransferase (EC 2.1.2.7). Genes: glyA (PU02_1042, A0A0M4LJ93)
  (6R)-5,10-methylene-5,6,7,8-tetrahydrofolate + glycine + H2O = (6S)-5,6,7,8-tetrahydrofolate + L-serine [RHEA:15481]
  (6R)-5,10-methylene-5,6,7,8-tetrahydrofolate + D-alanine + H2O = 2-methylserine + (6S)-5,6,7,8-tetrahydrofolate [RHEA:10064]
Member: methenyltetrahydrofolate cyclohydrolase (EC 3.5.4.9); methylenetetrahydrofolate dehydrogenase (NADP(+)) (EC 1.5.1.5). Genes: folD (PU02_0015, A0A0M4M4L4)
  (6R)-5,10-methenyltetrahydrofolate + H2O = (6R)-10-formyltetrahydrofolate + H(+) [RHEA:23700]
  (6R)-5,10-methylene-5,6,7,8-tetrahydrofolate + NADP(+) = (6R)-5,10-methenyltetrahydrofolate + NADPH [RHEA:22812]
